L-phenylalanine biosynthesis in Vigna unguiculata

Class: Amino-acid biosynthesis. Proteins placed by automatic annotation (unreviewed entries).

Sub-pathway: L-phenylalanine from L-arogenate
Step 1 of 1: arogenate dehydratase (EC 4.2.1.91). Genes: DEO72_LG3g2636 (A0A4D6LIB9), DEO72_LG10g643 (A0A4D6N9G0)
  L-arogenate + H(+) = L-phenylalanine + CO2 + H2O [RHEA:12536]

Sub-pathway: phenylpyruvate from prephenate
Step 1 of 1: prephenate dehydratase (EC 4.2.1.51); arogenate dehydratase (EC 4.2.1.91). Genes: DEO72_LG2g60 (A0A4D6KT93), DEO72_LG3g2815 (A0A4D6LI94)
  prephenate + H(+) = 3-phenylpyruvate + CO2 + H2O [RHEA:21648]
  L-arogenate + H(+) = L-phenylalanine + CO2 + H2O [RHEA:12536]

Not placed at a step:
Other members. Genes: DEO72_LG1g737 (A0A4D6KKH3), DEO72_LG10g767 (A0A4D6N720)
